Organism: Cucumis sativus
Source: MapMan bin assignment (MapMan store resource 536)

Genes assigned to this bin (1):
- csav3_4g022080

MapMan bin: Secondary metabolism > terpenoids > carotenoid biosynthesis > carotenes > lycopene beta cyclase (LCY-b)
Identifier: 9.1.6.1.6
Parent bin: Secondary metabolism > terpenoids > carotenoid biosynthesis > carotenes
